Organism: Elaeis guineensis
Source: MapMan bin assignment (PLAZA 5.0)

Subgroup 1 (2):
p5.00_sc00003_p0187 p5.00_sc00259_p0019

Subgroup 2 (4):
p5.00_sc00009_p0185, p5.00_sc00154_p0031, p5.00_sc00259_p0005, p5.00_sc00321_p0007

Subgroup 3 (1):
p5.00_sc00520_p0009

MapMan bin: Cellular respiration > oxidative phosphorylation > alternative NAD(P)H dehydrogenase activities > type-II NAD(P)H dehydrogenase activities
Identifier: 2.4.2.1
Parent bin: Cellular respiration > oxidative phosphorylation > alternative NAD(P)H dehydrogenase activities
Child terms with annotated genes: Cellular respiration > oxidative phosphorylation > alternative NAD(P)H dehydrogenase activities > type-II NAD(P)H dehydrogenase activities > NAD(P)H dehydrogenase (NDA) (2); Cellular respiration > oxidative phosphorylation > alternative NAD(P)H dehydrogenase activities > type-II NAD(P)H dehydrogenase activities > NAD(P)H dehydrogenase (NDB) (4); Cellular respiration > oxidative phosphorylation > alternative NAD(P)H dehydrogenase activities > type-II NAD(P)H dehydrogenase activities > NAD(P)H dehydrogenase (NDC) (1)
